Hydrogen sulfide biosynthesis in Streptomyces mangrovisoli

Class: Sulfur metabolism. Proteins placed by automatic annotation (unreviewed entries).

Sub-pathway: sulfite from sulfate
Step 2 of 3: adenylyl-sulfate kinase (EC 2.7.1.25). Genes: cysC (WN71_021880, A0A1J4NUM3)
  adenosine 5'-phosphosulfate + ATP = 3'-phosphoadenylyl sulfate + ADP + H(+) [RHEA:24152]
